# Ascorbate and aldarate metabolism - Tenacibaculum singaporense
KEGG pathway tsig00053
Organism: Tenacibaculum singaporense (Prokaryotes > Bacteria > Bacteroidota > Tenacibaculum)
The steps and any description are KEGG's general ones. This genome's genes are matched to them by orthology.
Class: Metabolism > Carbohydrate metabolism

UDP-GlcA/GalA biosynthesis, UDP-Glc => UDP-GlcA => UDP-GalA (module M00999, complete in this genome):
(1) UDP-glucose => UDP-glucuronate. UDP-glucose + H2O + 2 NAD+ <=> UDP-glucuronate + 2 NADH + 2 H+ (R00286, EC 1.1.1.22). Catalysed by UDPglucose 6-dehydrogenase: D6T69_05610.
(2) UDP-glucuronate <=> UDP-D-galacturonate (R01385, EC 5.1.3.6). Catalysed by UDP-glucuronate 4-epimerase: D6T69_05615.

Further reactions:
  D-Glucuronolactone <=> D-Glucarate. D-Glucuronolactone + NAD+ + 2 H2O <=> D-Glucarate + NADH + H+ (R02957, EC 1.2.1.3). Catalysed by aldehyde dehydrogenase (NAD+): D6T69_04890.
  2,5-Dioxopentanoate <=> 2-Oxoglutarate. 2,5-Dioxopentanoate + NADP+ + H2O <=> 2-Oxoglutarate + NADPH + H+ (R00264, EC 1.2.1.26, 1.2.1.3). Catalysed by aldehyde dehydrogenase (NAD+): D6T69_04890; 2,5-dioxopentanoate dehydrogenase: D6T69_15850.

Modules complete in this genome:
  UDP-GlcA/GalA biosynthesis, UDP-Glc => UDP-GlcA => UDP-GalA (M00999)
